A KEGG organism pathway
Organism: Bombilactobacillus bombi (Prokaryotes > Bacteria > Bacilli > Bombilactobacillus)
Projected from a reference pathway through KEGG orthologs, so not all of it need apply to this organism.
Only part of this genome's gene assignments is listed here.

Genes
  DS830_03855: phospho-N-acetylmuramoyl-pentapeptide-transferase [K01000; EC 2.7.8.13]
  DS830_00365: alanine racemase [K01775; EC 5.1.1.1]
  DS830_08150: D-alanine--D-alanine ligase [K01921; EC 6.3.2.4]
  DS830_00350: UDP-N-acetylmuramoyl-tripeptide--D-alanyl-D-alanine ligase [K01929; EC 6.3.2.10]
  murG (DS830_03845): undecaprenyldiphospho-muramoylpentapeptide beta-N-acetylglucosaminyltransferase [K02563; EC 2.4.1.227]

This pathway is Vancomycin resistance - Bombilactobacillus bombi.
KEGG pathway lbm01502
Class: Human Diseases > Drug resistance: antimicrobial
